MBNL1: predicted functional interactions
Reactome functional interaction network. Organism: Homo sapiens.

MBNL1 has a predicted functional interaction (classifier score) with CELF1 (0.91), HNRNPF (0.89), HNRNPL (0.89), MBNL2 (0.96), MBNL3 (0.96), QKI (0.89).